TCA cycle I (prokaryotic) in Pylaiella littoralis
Subsystem of phaeogem Pylaiella littoralis, a genome-scale metabolic model of Pylaiella littoralis. It holds 7 reactions and 19 genes.

reaction | equation | compartment | EC | gene rule | PMID
FUMHYDR-RXN: (S)-Malate hydro-lyase | (S)-malate <=> fumarate + H2O | cytosol | - | (P_littoralis_Contig923_16_5) or (P_littoralis_Contig11_9_2) or (P_littoralis_Contig750_8_1) | -
RXN-14971 | succinate + an electron-transfer quinone <=> an electron-transfer quinol + fumarate | cytosol | - | (P_littoralis_Contig588_37_1) or (P_littoralis_Contig1204_7_1) or (P_littoralis_Contig980_15_1) or (P_littoralis_Contig35_190_1) or (P_littoralis_Contig137_25_1) | -
ISOCITDEH-RXN: IDH (ambiguous) | D-threo-isocitrate + NADP+ <=> 2-oxoglutarate + CO2 + NADPH | cytosol | - | P_littoralis_Contig180_101_2 | -
2OXOGLUTARATEDEH-RXN: 2-oxoglutarate dehydrogenase complex | 2-oxoglutarate + coenzyme A + NAD+ => succinyl-CoA + CO2 + NADH | cytosol | - | P_littoralis_Contig15_174_1 | -
SUCCCOASYN-RXN: Succinate:CoA ligase (ADP-forming) | succinate + coenzyme A + ATP <=> ADP + phosphate + succinyl-CoA | cytosol | - | (P_littoralis_Contig573_34_1) or (P_littoralis_Contig1074_11_1) | -
MALATE-DEH-RXN: (S)-malate:NAD+ oxidoreductase | (S)-malate + NAD+ <=> oxaloacetate + NADH + H+ | cytosol | - | (P_littoralis_Contig65_30_2) or (P_littoralis_Contig23_117_3) or (P_littoralis_Contig543_39_1) or (P_littoralis_Contig548_13_1) or (P_littoralis_Contig36_151_1) or (P_littoralis_Contig36_151_1 and P_littoralis_Contig543_39_1) or (P_littoralis_Contig543_28_2) | -
CITSYN-RXN: Citrate oxaloacetate-lyase ((pro-3S)-CH2COO- -> acetyl-CoA) | acetyl-CoA + H2O + oxaloacetate => citrate + coenzyme A + H+ | cytosol | - | P_littoralis_Contig67_42_1 | -

Genes: P_littoralis_Contig15_174_1, P_littoralis_Contig67_42_1, P_littoralis_Contig923_16_5, P_littoralis_Contig11_9_2, P_littoralis_Contig750_8_1, P_littoralis_Contig180_101_2, P_littoralis_Contig65_30_2, P_littoralis_Contig23_117_3, P_littoralis_Contig543_39_1, P_littoralis_Contig548_13_1, P_littoralis_Contig36_151_1, P_littoralis_Contig543_28_2, P_littoralis_Contig588_37_1, P_littoralis_Contig1204_7_1, P_littoralis_Contig980_15_1, P_littoralis_Contig35_190_1, P_littoralis_Contig137_25_1, P_littoralis_Contig573_34_1, P_littoralis_Contig1074_11_1